Secondary metabolism > phenolics > flavonoid biosynthesis > polyketide/acetate pathway > hydroxyacyl-CoA dehydrogenase (HCD)
Manihot esculenta, MapMan bin assignment (MapMan store resource 540)

Identifier: 9.2.2.1.2
Parent bin: Secondary metabolism > phenolics > flavonoid biosynthesis > polyketide/acetate pathway

Genes assigned to this bin (1):
- manes.s013100
